Transport in Sphingobium faniae CGMCC 1 7749
Subsystem of EMBL GEMs Sphingobium faniae CGMCC 1 7749, a genome-scale metabolic model of Sphingobium faniae CGMCC 1 7749. It holds 41 reactions and 28 genes.
The model file names no subsystems; reactions are grouped by the subsystem or pathway that their identifiers have in BiGG, VMH, KEGG or MetaCyc, so a group may be only a fragment of its pathway.

reaction | equation | compartment | EC | gene rule | PMID
ARBt2r: L-arabinose transport via proton symport | L-Arabinose [extracellular space] + H+ [extracellular space] <=> L-Arabinose [cytosol] + H+ [cytosol] | several | - | WP_092960293.1 | -
ASPt2r: L aspartate reversible transport via proton symport | L-Aspartate [extracellular space] + H+ [extracellular space] <=> L-Aspartate [cytosol] + H+ [cytosol] | several | - | WP_092957502.1 | -
BUTSabc: Butanesulfonate transport via ABC system | ATP [cytosol] + H2O [cytosol] + Butanesulfonate [extracellular space] => ADP [cytosol] + H+ [cytosol] + Phosphate [cytosol] + Butanesulfonate [cytosol] | several | - | - | -
CA2abc1: Calcium efflux  via ABC system | ATP [cytosol] + Calcium [cytosol] + H2O [cytosol] => ADP [cytosol] + H+ [cytosol] + Phosphate [cytosol] + Calcium [extracellular space] | several | 3.6.3, 3.6.3.8 | WP_092958564.1 | -
CD2abc1: Cadmium transport out via ABC system | ATP [cytosol] + Cadmium [cytosol] + H2O [cytosol] => ADP [cytosol] + H+ [cytosol] + Phosphate [cytosol] + Cadmium [extracellular space] | several | 3.6.3.46 | WP_092958054.1 | -
CD2t4: Cadminum transport out via antiport | Cadmium [cytosol] + H+ [extracellular space] + Potassium [extracellular space] => H+ [cytosol] + Potassium [cytosol] + Cadmium [extracellular space] | several | - | WP_092953266.1 | -
CHOLSabc_1: Choline sulfate transport in via ABC system | ATP [cytosol] + H2O [cytosol] + Choline sulfate [extracellular space] => ADP [cytosol] + H+ [cytosol] + Phosphate [cytosol] + Choline sulfate [cytosol] | several | - | - | -
CITt12: Citrate transport in via Ni complex | Citrate [extracellular space] + H+ [extracellular space] + Nickel [extracellular space] => Citrate [cytosol] + H+ [cytosol] + Nickel [cytosol] | several | - | - | -
COAt | CoA [extracellular space] <=> CoA [cytosol] | several | - | - | -
COBALTt5: Cobalt (Co+2) transport via diffusion (extracellular to cytoplasm) | Co2+ [cytosol] <=> Co2+ [extracellular space] | several | - | WP_092956021.1 | -
DACTt3: Diacetyl transport out via proton antiport | H+ [extracellular space] + Diacetyl [cytosol] => H+ [cytosol] + Diacetyl [extracellular space] | several | - | - | -
FE2abc: Iron (II) transport via ABC system | ATP [cytosol] + H2O [cytosol] + Fe2+ [extracellular space] => ADP [cytosol] + Fe2+ [cytosol] + H+ [cytosol] + Phosphate [cytosol] | several | - | WP_092951321.1 | -
FOLt: Folate transport via proton simport | H+ [extracellular space] + Folate [extracellular space] <=> H+ [cytosol] + Folate [cytosol] | several | - | - | -
FRUpts: D-fructose transport via PEP:Pyr PTS | Phosphoenolpyruvate [cytosol] + D-Fructose [extracellular space] => D-Fructose 1-phosphate [cytosol] + Pyruvate [cytosol] | several | - | WP_092953929.1 | -
G1Pt6_2: Glucose 1 phosphate transport via phosphate antiport | 2 Phosphate [cytosol] + D-Glucose 1-phosphate [extracellular space] => D-Glucose 1-phosphate [cytosol] + 2 Phosphate [extracellular space] | several | - | - | -
GALt2: D galactose transport in via proton symport | D-Galactose [extracellular space] + H+ [extracellular space] => D-Galactose [cytosol] + H+ [cytosol] | several | - | WP_092956012.1 | -
GALURt2r: D-galacturonate transport via proton symport, reversible | D-Galacturonate [extracellular space] + H+ [extracellular space] <=> D-Galacturonate [cytosol] + H+ [cytosol] | several | - | WP_011608124.1 or WP_092959644.1 | -
GLCURt2r: D-glucuronate transport via proton symport, reversible | D-Glucuronate [extracellular space] + H+ [extracellular space] <=> D-Glucuronate [cytosol] + H+ [cytosol] | several | - | WP_011608124.1 or WP_092959644.1 | -
GLUt2r: L glutamate transport via proton symport  reversible | L-Glutamate [extracellular space] + H+ [extracellular space] <=> L-Glutamate [cytosol] + H+ [cytosol] | several | - | WP_092957502.1 or WP_092959421.1 | -
GLUt4: Na+/glutamate symport | L-Glutamate [extracellular space] + Sodium [extracellular space] => L-Glutamate [cytosol] + Sodium [cytosol] | several | - | WP_092957502.1 | -
GLYBt2r: Glycine betaine transport via proton symport, reversible | Glycine betaine [extracellular space] + H+ [extracellular space] <=> Glycine betaine [cytosol] + H+ [cytosol] | several | - | WP_092958872.1 | -
HDCAt2pp: Hexadecanoate transport via proton symport | H+ [periplasm] + Hexadecanoate (n-C16:0) [periplasm] => H+ [cytosol] + Hexadecanoate (n-C16:0) [cytosol] | several | - | WP_092953967.1 or WP_092956246.1 | -
HEXSabc: Hexanesulfonate transport via ABC system | ATP [cytosol] + H2O [cytosol] + Hexanesulfonate [extracellular space] => ADP [cytosol] + H+ [cytosol] + Phosphate [cytosol] + Hexanesulfonate [cytosol] | several | - | - | -
L_LACt3: L LACt3 | L-Lactate [cytosol] + H+ [extracellular space] => H+ [cytosol] + L-Lactate [extracellular space] | several | - | WP_092959367.1 | -
LYSt3r: L lysine transport out via proton antiport reversible | L-Lysine [cytosol] + H+ [extracellular space] => H+ [cytosol] + L-Lysine [extracellular space] | several | - | WP_092958097.1 | -
MGt5: Magnesium transport in/out via permease (no H+) | Magnesium [extracellular space] => Magnesium [cytosol] | several | - | WP_092956021.1 or WP_092956231.1 | -
MNt2: Manganese transport in via proton symport | H+ [extracellular space] + Mn2+ [extracellular space] => H+ [cytosol] + Mn2+ [cytosol] | several | - | - | -
NAt3_2: Sodium proton antiporter (H:NA is 2) | Sodium [cytosol] + 2 H+ [extracellular space] => 2 H+ [cytosol] + Sodium [extracellular space] | several | - | WP_092956386.1 | -
NO3t2: Nitrate transport in via proton symport | H+ [extracellular space] + Nitrate [extracellular space] => H+ [cytosol] + Nitrate [cytosol] | several | - | WP_092951105.1 | -
ORNt2: Ornithine transport in via proton symport | H+ [extracellular space] + L Ornithine [extracellular space] => H+ [cytosol] + L Ornithine [cytosol] | several | - | - | -
PDIMAT: Pdima translocase | Phthiocerol dimycocerosate A (Mtb) [cytosol] => Phthiocerol dimycocerosate A (Mtb) [extracellular space] | several | - | - | -
PIabc: Phosphate transport via ABC system | ATP [cytosol] + H2O [cytosol] + Phosphate [extracellular space] => ADP [cytosol] + H+ [cytosol] + 2 Phosphate [cytosol] | several | 3.6.3.27 | WP_092951657.1 | -
SKMt2 | H+ [extracellular space] + Shikimate [extracellular space] <=> H+ [cytosol] + Shikimate [cytosol] | several | - | WP_092952544.1 | -
SO4t2: Sulfate transport in via proton symport | H+ [extracellular space] + Sulfate [extracellular space] => H+ [cytosol] + Sulfate [cytosol] | several | - | WP_067105068.1 or WP_092960335.1 | -
SPMDt2pp: Spermidine transport in via proton symport | H+ [periplasm] + Spermidine [periplasm] => H+ [cytosol] + Spermidine [cytosol] | several | - | - | -
St: Sulfur diffusion | Sulfur [extracellular space] <=> Sulfur [cytosol] | several | - | none (spontaneous) | -
URATEt_1: Urate permease | H+ [extracellular space] + Urate [extracellular space] <=> H+ [cytosol] + Urate [cytosol] | several | - | - | -
CITt15: Citrate transport in via Zn complex | Citrate [extracellular space] + H+ [extracellular space] + Zinc [extracellular space] => Citrate [cytosol] + H+ [cytosol] + Zinc [cytosol] | several | - | - | -
ZN2t4: Zinc transport out via antiport | Zinc [cytosol] + H+ [extracellular space] + Potassium [extracellular space] => H+ [cytosol] + Potassium [cytosol] + Zinc [extracellular space] | several | - | WP_092953266.1 | -
Cuabc: Copper transport via ABC system | ATP [cytosol] + H2O [cytosol] + Cu2+ [extracellular space] => ADP [cytosol] + Cu2+ [cytosol] + H+ [cytosol] + Phosphate [cytosol] | several | 3.6.3.4 | WP_092950863.1 | -
Cut1: Copper export via ATPase | ATP [cytosol] + Cu2+ [cytosol] + H2O [cytosol] => ADP [cytosol] + H+ [cytosol] + Phosphate [cytosol] + Cu2+ [extracellular space] | several | 3.6.3.4 | WP_092950863.1 or WP_092958076.1 or WP_092959034.1 or WP_092959371.1 | -